L-leucine biosynthesis in Paenibacillus donghaensis

Class: Amino-acid biosynthesis. Proteins placed by automatic annotation (unreviewed entries).

Sub-pathway: L-leucine from 3-methyl-2-oxobutanoate
Step 1 of 4: 2-isopropylmalate synthase (EC 2.3.3.13). Genes: leuA (B9T62_07050, A0A2Z2K6Q3), leuA (B9T62_01780, A0A2Z2KCI0)
  3-methyl-2-oxobutanoate + acetyl-CoA + H2O = (2S)-2-isopropylmalate + CoA + H(+) [RHEA:21524]
Step 2 of 4: 3-isopropylmalate dehydratase (EC 4.2.1.33). Genes: leuD (B9T62_19865, A0A2Z2KI37), leuC (B9T62_19870, A0A2Z2KR55)
  (2R,3S)-3-isopropylmalate = (2S)-2-isopropylmalate [RHEA:32287]
Step 3 of 4: 3-isopropylmalate dehydrogenase (EC 1.1.1.85). Genes: leuB (B9T62_01825, A0A2Z2K361)
  (2R,3S)-3-isopropylmalate + NAD(+) = 4-methyl-2-oxopentanoate + CO2 + NADH [RHEA:32271]
Step 4 of 4: branched-chain-amino-acid transaminase (EC 2.6.1.42). Genes: ilvE (B9T62_24995, A0A2Z2KV80)
  L-leucine + 2-oxoglutarate = 4-methyl-2-oxopentanoate + L-glutamate [RHEA:18321]
  L-isoleucine + 2-oxoglutarate = (S)-3-methyl-2-oxopentanoate + L-glutamate [RHEA:24801]
  L-valine + 2-oxoglutarate = 3-methyl-2-oxobutanoate + L-glutamate [RHEA:24813]
